A KEGG organism pathway
Organism: Proteus appendicitidis (Prokaryotes > Bacteria > Enterobacteria > Proteus)
Genes are placed on KEGG's reference pathway by orthology. The organism may not use every step.
Only part of this genome's gene assignments is listed here.

Genes
  sctE (QQS39_16530): invasin B [K13285]
  QQS39_16515: IpaD/SipD/SspD family type III secretion system needle tip protein [K13287]
  QQS39_16520: IpaD/SipD/SspD family type III secretion system needle tip protein [K13287]
  QQS39_03315: Ig-like domain-containing protein [K13735]

The pathway described above: Bacterial invasion of epithelial cells - Proteus appendicitidis
KEGG pathway papp05100
Class: Human Diseases > Infectious disease: bacterial
